EMBL GEMs Sphingopyxis macrogoltabida 203: Membrane Metabolism
Organism: Sphingopyxis macrogoltabida 203
10 reactions and 1 gene.
The model file names no subsystems; reactions are grouped by the subsystem or pathway that their identifiers have in BiGG, VMH, KEGG or MetaCyc, so a group may be only a fragment of its pathway.

1. FASm220
   3 H+ + (S)-Methylmalonyl-CoA + 2 NADPH + Arachidic acid → CO2 + CoA + H2O + 2 NADP+ + Methyl behenic acid  (cytosol)
   Genes: WP_054727079.1

2. FASm240
   3 H+ + (S)-Methylmalonyl-CoA + 2 NADPH + Methyl behenic acid → CO2 + CoA + H2O + 2 NADP+ + Dimethyl lignoceric acid  (cytosol)
   Genes: WP_054727079.1

3. FASm260
   3 H+ + (S)-Methylmalonyl-CoA + 2 NADPH + Dimethyl lignoceric acid → CO2 + CoA + H2O + 2 NADP+ + Tri-methyl hexacosanoate  (cytosol)
   Genes: WP_054727079.1

4. FASm280
   3 H+ + (S)-Methylmalonyl-CoA + 2 NADPH + Tri-methyl hexacosanoate → CO2 + CoA + H2O + 2 NADP+ + Tetra-methyl octacosanoate  (cytosol)
   Genes: WP_054727079.1

5. PDIMAS
   2 H+ + 2 Tetra-methyl octacosanoate + Phthiocerol A → 2 H2O + Phthiocerol dimycocerosate A (Mtb)  (cytosol)

6. GGLUCT2
   5 L Glutamyl L alanine → L-Alanine + 5-Oxoproline  (cytosol)

7. PREPTHS
   14 H+ + 2 Malonyl-CoA + 2 (S)-Methylmalonyl-CoA + 10 NADPH + Eicosanoyl-ACP (n-C20:0) → 2 CO2 + 4 CoA + 5 H2O + 10 NADP+ + Phthiocerol precursor bound ACP  (cytosol)

8. PREPHACPH
   H2O + Phthiocerol precursor bound ACP → Acyl carrier protein + H+ + Phthiocerol precursor  (cytosol)

9. PHTHDLS
   H+ + Phthiocerol precursor → CO2 + Phthiodolone  (cytosol)

10. PHTHS
   S-Adenosyl-L-methionine + NADPH + Phthiodolone → S-Adenosyl-L-homocysteine + NADP+ + Phthiocerol A  (cytosol)